PpGpp biosynthesis in Asanoa hainanensis

Class: Purine metabolism. Proteins placed by automatic annotation (unreviewed entries).

Sub-pathway: ppGpp from GTP
Step 1 of 2: GTP diphosphokinase (EC 2.7.6.5). Genes: SAMN05421812_13328 (A0A239PGF3)
  GTP + ATP = guanosine 3'-diphosphate 5'-triphosphate + AMP [RHEA:22088]
